Organism: Acetobacter pasteurianus. Proteins placed by automatic annotation (unreviewed entries).

Sub-pathway: sulfite from sulfate
Step 1 of 3: sulfate adenylyltransferase (EC 2.7.7.4); adenylyl-sulfate kinase (EC 2.7.1.25). Genes: nodQ (APE01nite_03530, A0A4Y3TQE4)
  sulfate + ATP + H(+) = adenosine 5'-phosphosulfate + diphosphate [RHEA:18133]
  adenosine 5'-phosphosulfate + ATP = 3'-phosphoadenylyl sulfate + ADP + H(+) [RHEA:24152]

Pathway: hydrogen sulfide biosynthesis (sulfur metabolism) in Acetobacter pasteurianus.
